Protein translocation > chloroplast > outer envelope TOC translocation system
Solanum tuberosum, MapMan bin assignment (PLAZA 5.0)

Identifier: 23.1.2
Parent bin: Protein translocation > chloroplast
Child terms with annotated genes: Protein translocation > chloroplast > outer envelope TOC translocation system > translocation channel (Toc75-III) (1); Protein translocation > chloroplast > outer envelope TOC translocation system > receptor GTPase (Toc90/120/132/159) (5); Protein translocation > chloroplast > outer envelope TOC translocation system > receptor GTPase (Toc33/Toc34) (2); Protein translocation > chloroplast > outer envelope TOC translocation system > regulatory factor (Toc12) (2); Protein translocation > chloroplast > outer envelope TOC translocation system > regulatory kinase (KOG1) (1)

Protein translocation > chloroplast > outer envelope TOC translocation system > translocation channel (Toc75-III) (1):
- LOC102601164 (protein TOC75-3, chloroplastic)

Protein translocation > chloroplast > outer envelope TOC translocation system > receptor GTPase (Toc90/120/132/159) (5):
- LOC102578154 (translocase of chloroplast 90, chloroplastic)
- LOC102584657 (translocase of chloroplast 159, chloroplastic)
- LOC102588407 (translocase of chloroplast 120, chloroplastic)
- LOC102594520 (translocase of chloroplast 120, chloroplastic)
- PGSC0003DMG400011395

Protein translocation > chloroplast > outer envelope TOC translocation system > receptor GTPase (Toc33/Toc34) (2):
PGSC0003DMG400011646 LOC102593389

Protein translocation > chloroplast > outer envelope TOC translocation system > regulatory factor (Toc12) (2):
LOC102587221, LOC102582221

Protein translocation > chloroplast > outer envelope TOC translocation system > regulatory kinase (KOG1) (1):
LOC102602127
